MapMan bin: Protein biosynthesis > mRNA quality control > Exon Junction complex (EJC) > core components > component CASC3
Species: Calamus simplicifolius
Database: MapMan bin assignment (PLAZA 5.0)
Identifier: 17.3.1.1.4
Parent bin: Protein biosynthesis > mRNA quality control > Exon Junction complex (EJC) > core components

Genes assigned to this bin (5):
CALSI_Maker00026466, CALSI_Maker00004010, CALSI_Maker00028118, CALSI_Maker00010343, CALSI_Maker00031595
